Synthesis of diphthamide-EEF2

Organism: Caenorhabditis elegans
Source: Reactome R-CEL-5358493; GO: protein histidyl modification to diphthamide (GO:0017183)

Inferred computationally, by protein orthology, from the curated human pathway; names of forms and residue numbers follow that pathway's proteins.

Part of: Gamma carboxylation, hypusinylation, hydroxylation, and arylsulfatase activation

Evidence (PubMed): 23468660, 721806, 23971743, 25352115, 164179, 15485916, 20040, 24739148

Steps, following the curated links (steps without a link are placed after those that make their inputs):

Reaction 1: DPH2 transfers a 3-amino-3-carboxypropyl group from AdoMet to residue 715 of nascent EEF2
Equation: SAM + nascent EEF2 (eef-2) → MTAD + aminocarboxypropyl EEF2 (eef-2)
Compartment: cytosol
Catalyst: DPH1:DPH2:DPH3, 2-(3-amino-3-carboxypropyl)histidine synthase activity (active unit: DPH2 (dph-2)) (EC 2.5.1.108)
Where:
  SAM = S-adenosyl-L-methionine zwitterion
  MTAD = 5'-S-methyl-5'-thioadenosine
  aminocarboxypropyl EEF2 (eef-2): with modified L-histidine residue at 715
  DPH1:DPH2:DPH3 = complex of DPH1 (dph-1), DPH2 (dph-2), DPH3 (dph-3)
Evidence (PubMed): 18627462, 23971743, 24422557, 15485916, 23645155, 20559380
Leads to: step 2

Reaction 2: DPH5 transfers four methyl groups from AdoMet to aminocarboxypropyl EEF2
Equation: 4 SAM + aminocarboxypropyl EEF2 (eef-2) → 4 SAH + Me-diphthine EEF2 (eef-2)
Compartment: cytosol
Catalyst: DPH5 (dph-5), diphthine methyl ester synthase activity (EC 2.1.1.314)
Where:
  SAH = S-adenosyl-L-homocysteine zwitterion
  Me-diphthine EEF2 (eef-2): with modified L-histidine residue at 715
Evidence (PubMed): 3346227, 1508200, 15485916

Reaction 3: DPH6 ligates ammonium to diphthine-EEF2
Equation: ATP + diphthine EEF2 (eef-2) + NH4+ → EEF2 (eef-2) {dipthamide at 715} + PPi + AMP
Compartment: cytosol
Catalyst: dph-6, diphthine-ammonia ligase activity (EC 6.3.1.14)
Where:
  diphthine EEF2 (eef-2): with modified L-histidine residue at 715
Evidence (PubMed): 23468660, 23486472, 23169644

Participating genes (6): dph-1, dph-2, dph-3, dph-5, dph-6, eef-2